Pathway: Two-component system - Mesoterricola silvestris
KEGG pathway msil02020
Organism: Mesoterricola silvestris (Prokaryotes > Bacteria > Acidobacteriota > Mesoterricola)
Projected from a reference pathway through KEGG orthologs, so not all of it need apply to this organism.
Only part of this genome's gene assignments is listed here.
Class: Environmental Information Processing > Signal transduction

Interactions and regulation (reference wiring, genes placed by orthology)
  Key: -> activation, -| inhibition, => induced expression, =| repressed expression, --- binding, -+- dissociation, ..> indirect effect, -/- lost interaction, ... state change.
  phoB_1/phoB_2 => METEAL_38210 [ALP]
  regX3 => METEAL_38210 [ALP]
  creC -> creB (phosphorylation)
  Copper is linked to copS (relation type not given)
  L-Noradrenaline/L-Adrenaline -> METEAL_12130 [qseC]
  Potassium cation -> kdpD/METEAL_05670 [kdpD]/METEAL_20700 [kdpD]
  kdpD/METEAL_05670 [kdpD]/METEAL_20700 [kdpD] -> kdpE_1/kdpE_2 (phosphorylation)
  kdpE_1/kdpE_2 => kdpA; kdpB; kdpC
  Acetoacetate is linked to METEAL_14110 [atoS] (relation type not given)
  Nitrogen is linked to METEAL_33570 [ntrY] (relation type not given)
  pilS -> pilR_3 (phosphorylation)
  L-Noradrenaline/L-Adrenaline is linked to METEAL_12130 [qseC] (relation type not given)
  the complex of cheA_1 group (cheA_1, cheA-1, cheA_2, METEAL_25530 [cheA]) + METEAL_10100 [trg] group (METEAL_10100 [trg], METEAL_17530 [mcp], METEAL_18840 [mcp], METEAL_29480 [mcp], METEAL_39260 [mcp]) -> cheB-1 group (cheB-1, cheB3, cheB, cheB2, METEAL_10340 [cheBR], METEAL_14050 [cheBR]) (phosphorylation)
  cheB-1 group -| METEAL_10100 [trg] group (demethylation)
  cheR-1 group (cheR-1, cheR, cheR1_1, cheR1_2, cheR64H, METEAL_10340 [cheBR], METEAL_14050 [cheBR]) -> METEAL_10100 [trg] group (methylation)
  METEAL_21840 [pleD]/METEAL_27750 [pleD] is linked to 3',5'-Cyclic diGMP (relation type not given)
  algZ_1/METEAL_17190 [algZ] -> algR_1 (phosphorylation)
  flgM -| fliA

Genes
  maeA (METEAL_36560): NAD-dependent malic enzyme [K00027; EC 1.1.1.38]
  ccoN (METEAL_04330): cytochrome c oxidase, cbb3-type subunit I [K00404; EC 7.1.1.9]
  ccoN2 (METEAL_40100): cbb3-type cytochrome c oxidase subunit I [K00404; EC 7.1.1.9]
  METEAL_05320: cytochrome ubiquinol oxidase subunit I [K00425; EC 7.1.1.7]
  cydB (METEAL_05330): cytochrome D oxidase subunit I [K00426; EC 7.1.1.7]
  cheR-1 (METEAL_04770): chemotaxis protein methyltransferase [K00575; EC 2.1.1.80]
  cheR (METEAL_17590): chemotaxis protein methyltransferase [K00575; EC 2.1.1.80]
  cheR1_1 (METEAL_25560): chemotaxis protein methyltransferase 1 [K00575; EC 2.1.1.80]
  cheR1_2 (METEAL_25580): chemotaxis protein methyltransferase 1 [K00575; EC 2.1.1.80]
  cheR64H (METEAL_31470): chemotaxis protein methyltransferase [K00575; EC 2.1.1.80]
  METEAL_04090: acetyl-CoA acetyltransferase [K00626; EC 2.3.1.9]
  METEAL_05070: acetyl-CoA acetyltransferase [K00626; EC 2.3.1.9]
  METEAL_32090: acetyl-CoA acetyltransferase [K00626; EC 2.3.1.9]
  atoD.1 (METEAL_38750): acetyl-CoA--acetoacetyl-CoA transferase subunit alpha [K01034; EC 2.8.3.8, 2.8.3.9]
  scoB (METEAL_38760): succinyl-CoA--3-ketoacid-CoA transferase [K01035; EC 2.8.3.8, 2.8.3.9]
  METEAL_38210: alkaline phosphatase [K01077; EC 3.1.3.1]
  kdpA (METEAL_20660): potassium-transporting ATPase potassium-binding subunit [K01546]
  kdpB (METEAL_20670): potassium-transporting ATPase ATP-binding subunit [K01547; EC 7.2.2.6]
  kdpC (METEAL_20680): potassium-transporting ATPase KdpC subunit [K01548]
  METEAL_32850: citrate lyase subunit alpha [K01643; EC 2.8.3.10]
  citE (METEAL_32840): citrate lyase subunit beta [K01644; EC 4.1.3.34]
  citD (METEAL_32820): citrate lyase subunit gamma (acyl carrier protein) [K01646]
  METEAL_32810: [Citrate [pro-3S]-lyase] ligase [K01910; EC 6.2.1.22]
  METEAL_19650: glutamine synthetase [K01915; EC 6.3.1.2]
  METEAL_38130: glutamine synthetase [K01915; EC 6.3.1.2]
  glnA (METEAL_40280): glutamine synthetase [K01915; EC 6.3.1.2]
  pstS_1 (METEAL_12310): phosphate transport system substrate-binding protein [K02040]
  pstS_2 (METEAL_12320): phosphate transport system substrate-binding protein [K02040]
  pstS_3 (METEAL_21790): phosphate transport system substrate-binding protein [K02040]
  pstS_4 (METEAL_22000): phosphate transport system substrate-binding protein [K02040]
  METEAL_24910: phosphate transport system substrate-binding protein [K02040]
  pstS_5 (METEAL_34100): phosphate transport system substrate-binding protein [K02040]
  dnaA (METEAL_00010): chromosomal replication initiator protein [K02313]
  flgM (METEAL_25220): negative regulator of flagellin synthesis FlgM [K02398]
  fliA (METEAL_27150): RNA polymerase sigma factor FliA [K02405]
  fliC_1 (METEAL_23960): flagellin [K02406]
  fliC_2 (METEAL_41480): flagellin [K02406]
  METEAL_21840: hypothetical protein [K02488; EC 2.7.7.65]
  METEAL_27750: hypothetical protein [K02488; EC 2.7.7.65]
  METEAL_37340: flagellar motor protein MotP [K02556]
  nifA (METEAL_34700): Nif-specific regulatory protein [K02584]
  pilR_3 (METEAL_41740): two-component system, NtrC family, response regulator PilR [K02667]
  pilS (METEAL_20020): PAS domain-containing sensor histidine kinase [K02668; EC 2.7.13.3]
  METEAL_17530: hypothetical protein [K03406]
  METEAL_18840: methyl-accepting chemotaxis protein [K03406]
  METEAL_29480: hypothetical protein [K03406]
  METEAL_39260: hypothetical protein [K03406]
  cheA_1 (METEAL_00880): chemotaxis protein CheA [K03407; EC 2.7.13.3]
  cheA-1 (METEAL_04740): chemotaxis protein CheA [K03407; EC 2.7.13.3]
  cheA_2 (METEAL_17580): chemotaxis protein CheA [K03407; EC 2.7.13.3]
  METEAL_25530: hypothetical protein [K03407; EC 2.7.13.3]
  cheB-1 (METEAL_04780): chemotaxis response regulator protein-glutamate methylesterase [K03412; EC 3.1.1.61, 3.5.1.44]
  cheB3 (METEAL_17610): chemotaxis response regulator protein-glutamate methylesterase of group 3 operon [K03412; EC 3.1.1.61, 3.5.1.44]
  cheB (METEAL_25570): chemotaxis response regulator protein-glutamate methylesterase [K03412; EC 3.1.1.61, 3.5.1.44]
  cheB2 (METEAL_31440): chemotaxis response regulator protein-glutamate methylesterase of group 2 operon [K03412; EC 3.1.1.61, 3.5.1.44]
  METEAL_40510: hypothetical protein [K03563]
  METEAL_38860: protease [K04771; EC 3.4.21.107]
  METEAL_10100: hypothetical protein [K05876]
  METEAL_32860: hypothetical protein [K05966; EC 2.4.2.52]
  METEAL_30630: hydrogenase 2 large subunit [K06281; EC 1.12.99.6]
  hupA (METEAL_30620): uptake hydrogenase small subunit [K06282; EC 1.12.99.6]
  METEAL_10600: two-component sensor histidine kinase [K07640; EC 2.7.13.3]
  creC (METEAL_28850): two-component sensor histidine kinase [K07641; EC 2.7.13.3]
  copS (METEAL_10720): two-component sensor histidine kinase [K07644; EC 2.7.13.3]
  METEAL_12130: hypothetical protein [K07645; EC 2.7.13.3]
  METEAL_05670: hypothetical protein [K07646; EC 2.7.13.3]
  kdpD (METEAL_06600): two-component sensor histidine kinase [K07646; EC 2.7.13.3]
  METEAL_20700: hypothetical protein [K07646; EC 2.7.13.3]
  METEAL_38270: sensor histidine kinase [K07649; EC 2.7.13.3]
  phoB_1 (METEAL_06120): two-component system, OmpR family, phosphate regulon response regulator PhoB [K07657]
  phoB_2 (METEAL_10530): two-component system, OmpR family, phosphate regulon response regulator PhoB [K07657]
  regX3 (METEAL_21740): two-component system, OmpR family, alkaline phosphatase synthesis response regulator PhoP [K07658]
  creB (METEAL_28860): two-component system, OmpR family, catabolic regulation response regulator CreB [K07663]
  kdpE_1 (METEAL_05680): two-component system, OmpR family, KDP operon response regulator KdpE [K07667]
  kdpE_2 (METEAL_20710): two-component system, OmpR family, KDP operon response regulator KdpE [K07667]
  METEAL_14110: hypothetical protein [K07710; EC 2.7.13.3]
  METEAL_34420: resistance-nodulation-cell division efflux transporter [K07788]
  mdtC (METEAL_34410): multidrug efflux pump [K07789]
  METEAL_23180: multidrug transporter [K07796]
  mdtA (METEAL_34430): membrane fusion protein, multidrug efflux system [K07799]
  algZ_1 (METEAL_14340): histidine kinase [K08082; EC 2.7.13.3]
  METEAL_17190: hypothetical protein [K08082; EC 2.7.13.3]
  algR_1 (METEAL_07030): two-component system, LytTR family, response regulator AlgR [K08083]
  METEAL_19360: acid phosphatase [K09474; EC 3.1.3.2]
  METEAL_33760: acid phosphatase [K09474; EC 3.1.3.2]
  natA (METEAL_20580): sodium ABC transporter ATP-binding protein [K09697; EC 7.2.2.4]
  METEAL_18050: hypothetical protein [K10942; EC 2.7.13.3]
  dctA_1 (METEAL_05110): aerobic C4-dicarboxylate transport protein [K11103]
  dctA-1 (METEAL_05300): aerobic C4-dicarboxylate transport protein [K11103]
  dctA_2 (METEAL_38280): aerobic C4-dicarboxylate transport protein [K11103]
  METEAL_19200: hypothetical protein [K11688]
  METEAL_33570: PAS domain-containing sensor histidine kinase [K13598; EC 2.7.13.3]
  METEAL_10340: chemotaxis protein CheR [K13924; EC 2.1.1.80, 3.1.1.61]
  METEAL_14050: hypothetical protein [K13924; EC 2.1.1.80, 3.1.1.61]
  roxS (METEAL_10310): two-component sensor histidine kinase [K15011; EC 2.7.13.3]
  METEAL_09560: tyrosine-protein kinase involved in EPS biosynthesis [K16692; EC 2.7.10.3]
  METEAL_19570: lantibiotic dehydratase [K20483; EC 3.13.2.4]
  METEAL_09570: protein-tyrosine-phosphatase [K25307; EC 3.1.3.48]
